Citric Acid Cycle in Xanthomonas oryzae pv oryzae PXO99A
Subsystem of EMBL GEMs Xanthomonas oryzae pv oryzae PXO99A, a genome-scale metabolic model of Xanthomonas oryzae pv oryzae PXO99A. It holds 12 reactions and 15 genes.
The model file names no subsystems; reactions are grouped by the subsystem or pathway that their identifiers have in BiGG, VMH, KEGG or MetaCyc, so a group may be only a fragment of its pathway.

- CoA + S Succinyldihydrolipoamide -> Succinyl-CoA + Dihydrolipoamide in the cytosol. Oxoglutarate dehydrogenase (dihydrolipoamide S-succinyltransferase) (EC 2.3.1.61), encoded by WP_011258753.1.
- ATP + CoA + Succinate <-> ADP + Phosphate + Succinyl-CoA in the cytosol. Succinyl-CoA synthetase (ADP-forming) (EC 6.2.1.5), encoded by WP_011258367.1 and WP_012444445.1.
- 2-Demethylmenaquinol 8 + Fumarate -> 2-Demethylmenaquinone 8 + Succinate in the cytosol. Fumarate reductase (EC 1.3.99.1), no gene assigned.
- Fumarate + H2O <-> L-Malate in the cytosol. Fumarase (EC 4.2.1.2), encoded by WP_011259006.1 or WP_011408367.1.
- L-Malate + NAD+ <-> H+ + NADH + Oxaloacetate in the cytosol. Malate dehydrogenase (EC 1.1.1.37), encoded by WP_012445978.1 or WP_041182788.1.
- Acetyl-CoA + H2O + Oxaloacetate -> Citrate + CoA + H+ in the cytosol. Citrate synthase (EC 2.3.3.3), encoded by WP_011407793.1.
- Citrate <-> Isocitrate in the cytosol. Aconitase (EC 4.2.1.3), encoded by WP_011259446.1 or WP_012444596.1.
- Cis-Aconitate + H2O <-> Isocitrate in the cytosol. Aconitase (half-reaction B, Isocitrate hydro-lyase) (EC 4.2.1.3), encoded by WP_011259446.1 or WP_012444596.1.
- Isocitrate + NADP+ <-> 2-Oxoglutarate + CO2 + NADPH in the cytosol. Isocitrate dehydrogenase (NADP) (EC 1.1.1.42), encoded by WP_011409585.1.
- 2-Oxoglutarate + CoA + NAD+ -> CO2 + NADH + Succinyl-CoA in the cytosol. 2-Oxogluterate dehydrogenase (EC 2.3.1.61), encoded by (WP_011258752.1 and WP_011258753.1 and WP_012445148.1) or (WP_011258753.1 and WP_012445148.1 and WP_012446140.1).
- Citrate <-> Cis-Aconitate + H2O in the cytosol. Aconitase (half-reaction A, Citrate hydro-lyase) (EC 4.2.1.3), encoded by WP_011259446.1 or WP_012444596.1.
- FADH2 + Fumarate -> FAD + Succinate in the cytosol. Succinate dehydrogenase (EC 1.3.5.1), encoded by WP_099051262.1.

Genes: WP_011259446.1, WP_012444596.1, WP_011258753.1, WP_011258752.1, WP_012445148.1, WP_012446140.1, WP_011407793.1, WP_011259006.1, WP_011408367.1, WP_011409585.1, WP_012445978.1, WP_041182788.1, WP_099051262.1, WP_011258367.1, WP_012444445.1